MapMan bin: Nutrient uptake > metal homeostasis > copper > regulation > copper homeostasis regulator (SPL7)
Species: Utricularia gibba
Database: MapMan bin assignment (PLAZA 5.0)
Identifier: 25.4.3.1.1
Parent bin: Nutrient uptake > metal homeostasis > copper > regulation

Genes assigned to this bin (1):
- unitig_32.g10788
